EMBL GEMs Herbiconiux ginsengi CGMCC 4 3491: Starch and sucrose metabolism
Organism: Herbiconiux ginsengi CGMCC 4 3491
3 reactions and 4 genes.
The model file names no subsystems; reactions are grouped by the subsystem or pathway that their identifiers have in BiGG, VMH, KEGG or MetaCyc, so a group may be only a fragment of its pathway.

reaction | equation | compartment | EC | gene rule | PMID
Beta-glucosidase | H2O + Cellobiose -> 2 D-Glucose | cytosol | 3.2.1.74 | WP_092550955.1 or WP_092553765.1 | -
Alpha glucosidase | H2O + Maltose -> 2 D-Glucose | cytosol | 3.2.1.20 | WP_092551589.1 | -
Maltose phosphorylase | Maltose + Phosphate -> D-Glucose + Beta D Glucose 1 phosphate | cytosol | 2.4.1.8 | WP_092550034.1 | -

Genes: WP_092550955.1, WP_092553765.1, WP_092551589.1, WP_092550034.1